RNA biosynthesis > RNA polymerase II-dependent transcription > transcription co-activation > MEDIATOR complex > tail module > component MED23
Durio zibethinus, MapMan bin assignment (PLAZA 5.0)

Identifier: 15.3.4.4.3.7
Parent bin: RNA biosynthesis > RNA polymerase II-dependent transcription > transcription co-activation > MEDIATOR complex > tail module

Genes assigned to this bin (1):
- Duzib251G0182
